Organism: Anaerostipes caccae L1-92. Proteins placed by automatic annotation (unreviewed entries).

Member: molybdopterin molybdotransferase (EC 2.10.1.1). Genes: ANACAC_03776 (B0MJG4)
  adenylyl-molybdopterin + molybdate = Mo-molybdopterin + AMP + H(+) [RHEA:35047]
Member: cyclic pyranopterin monophosphate synthase (EC 4.6.1.17). Genes: moaC (ANACAC_03775, B0MJG3)
  (8S)-3',8-cyclo-7,8-dihydroguanosine 5'-triphosphate = cyclic pyranopterin phosphate + diphosphate [RHEA:49580]
Other members. Genes: ANACAC_03773 (B0MJG1)

Pathway: molybdopterin biosynthesis (cofactor biosynthesis) in Anaerostipes caccae L1-92.
